MapMan bin: Protein biosynthesis > ribosome biogenesis > ribosome assembly
Species: Chenopodium quinoa
Database: MapMan bin assignment (PLAZA 5.0)
Identifier: 17.1.4
Parent bin: Protein biosynthesis > ribosome biogenesis
Child terms with annotated genes: Protein biosynthesis > ribosome biogenesis > ribosome assembly > ribosomal protein arginine N-methyltransferase (PRMT3) (2)

Protein biosynthesis > ribosome biogenesis > ribosome assembly > ribosomal protein arginine N-methyltransferase (PRMT3) (2):
LOC110718121, LOC110727106
